Glutathione metabolism - Tannerella forsythia
KEGG pathway tfo00480
Organism: Tannerella forsythia (Prokaryotes > Bacteria > Bacteroidota > Tannerella)
Projected from a reference pathway through KEGG orthologs, so not all of it need apply to this organism.
Class: Metabolism > Metabolism of other amino acids

Reactions
  Glutathione => Glutathione disulfide. Hydrogen peroxide + 2 Glutathione <=> Glutathione disulfide + 2 H2O (R00274, EC 1.11.1.9). Catalysed by glutathione peroxidase: BFO_1338.
  Cys-Gly => Glycine + L-Cysteine. Cys-Gly + H2O <=> L-Cysteine + Glycine (R00899, EC 3.4.13.-). Catalysed by dipeptidase D: pepD_1 (BFO_1038), pepD_2 (BFO_2543).
  R-S-Cysteinylglycine => S-Substituted L-cysteine + Glycine. R-S-Cysteinylglycine + H2O <=> S-Substituted L-cysteine + Glycine (R04951, EC 3.4.13.-). Catalysed by dipeptidase D: pepD_1, pepD_2.
  NADP+ => NADPH. 6-Phospho-D-gluconate + NADP+ <=> D-Ribulose 5-phosphate + CO2 + NADPH + H+ (R01528, EC 1.1.1.44). Catalysed by 6-phosphogluconate dehydrogenase: gnd (BFO_0442).
  NADP+ => NADPH. beta-D-Glucose 6-phosphate + NADP+ <=> D-Glucono-1,5-lactone 6-phosphate + NADPH + H+ (R02736, EC 1.1.1.363, 1.1.1.49). Catalysed by glucose-6-phosphate 1-dehydrogenase: zwf (BFO_0458).
